Guanine degradation in Sphingobium xenophagum

Class: Purine metabolism. Proteins placed by automatic annotation (unreviewed entries).

Sub-pathway: xanthine from guanine
Step 1 of 1: guanine deaminase (EC 3.5.4.3). Genes: MBESOW_P2958 (A0A401J4X2)
  guanine + H2O + H(+) = xanthine + NH4(+) [RHEA:14665]
